Organism: Utricularia gibba
Source: PlantRegMap
Method: promoter motif matches that lie in conserved elements or pass the FunTFBS conservation filter

Targets with a functional binding site (FunTFBS) (4):
Scf00273.g14353, Scf00093.g8081, Scf00255.g13925, Scf00093.g8080

Targets with a motif in a conserved element (32):
Scf00441.g17726, Scf00173.g11479, Scf01021.g23303, Scf00974.g23052, Scf00606.g20024, Scf00449.g17868, Scf00173.g11486, Scf00004.g811, Scf00002.g574, Scf00987.g23134, Scf00105.g8704, Scf00245.g13665, Scf00223.g13066, Scf00079.g7286, Scf00122.g9548, Scf00122.g9547, Scf00105.g8746, Scf00001.g374, Scf01137.g23884, Scf00411.g17199, Scf00504.g18721, Scf00504.g18720, Scf00868.g22369, Scf00113.g9105, Scf00127.g9799,
Scf00126.g9749, Scf00019.g2669, Scf00903.g22620, Scf00148.g10547, Scf00407.g17141, Scf00003.g610, Scf00021.g2887

Regulon: Scf00453.g17943 targets
